Protein glycosylation in Eubacterium callanderi

Class: Protein modification. Proteins placed by automatic annotation (unreviewed entries).

Other members. Genes: ELI_2321 (E3GNR1)
